Methionine and cysteine metabolism in Bacillus cereus subsp cytotoxis NVH 391 98
Subsystem of AGORA2 Bacillus cereus subsp cytotoxis NVH 391 98, a genome-scale metabolic model of Bacillus cereus subsp cytotoxis NVH 391 98, version 2.01. It holds 36 reactions and 44 genes.

- 2-Hydroxy-3-keto-5-methylthiopentenyl-1-phosphate => 2,3-diketo-5-methylthio-1-phosphopentane in the cytosol. 2-Hydroxy-3-keto-5-methylthiopentenyl-1-phosphate isomerase (EC 5.3.2.5), encoded by mtnW [WP_012095193.1] or mtnW [BCER98_RS13830].
- 2,3-diketo-5-methylthio-1-phosphopentane + H2O => 1,2-Dihydroxy-5-(Methylthio)Pent-1-En-3-One + H+ + phosphate in the cytosol. Acireductone Synthase (Homo Sapiens), encoded by BCER98_RS13835 or BCER98_RS13835 [WP_012095194.1].
- 1,2-Dihydroxy-5-(Methylthio)Pent-1-En-3-One + O2 => 2-keto-4-methylthiobutyrate + Formate + H+ in the cytosol. Acireductone Dixoygenase 1 (Homo Sapiens), encoded by BCER98_RS13845.
- 2-keto-4-methylthiobutyrate + L-glutamate => 2-Oxoglutarate + L-methionine in the cytosol. 2-keto-4-methylthiobutyrate transamination (EC 2.6.1.5, 2.6.1.57), encoded by BCER98_RS13825.
- ATP + H2O + L-methionine => S-Adenosyl-L-methionine + phosphate + Diphosphate in the cytosol. Methionine Adenosyltransferase (EC 2.5.1.6), encoded by metK [BCER98_RS17295].
- 5 Methyltetrahydropteroyltri L glutamate + S-Adenosyl-L-homocysteine + H+ <=> S-Adenosyl-L-methionine + Tetrahydropteroyltri L glutamate in the cytosol. Methyltransferase (EC 2.1.1.-), encoded by metE [BCER98_RS13680] or metE [WP_012095161.1].
- S-Adenosyl-L-methionine + DNA cytosine => S-Adenosyl-L-homocysteine + DNA 5-methylcytosine + H+ in the cytosol. S-Adenosyl-L-methionine DNA cytosine-5--methyltransferase, encoded by BCER98_RS15570.
- S-Adenosyl-L-homocysteine + H2O <=> Adenosine + L-homocysteine in the cytosol. Adenosylhomocysteinase (EC 3.3.1.1), encoded by BCER98_RS08635 [WP_012094144.1] or BCER98_RS00110 [WP_011983162.1] or BCER98_RS01765 [WP_011983412.1] or BCER98_RS09095 [WP_012094246.1] or BCER98_RS01765.
- O-Acetyl-L-homoserine + Reduced thioredoxin + thiosulfate(2-) <=> Acetate + H+ + L-homocysteine + Sulfite + Oxidized thioredoxin in the cytosol. O-Acetyl-L-homoserine acetate-lyase (EC 2.5.1.49), encoded by BCER98_RS15055 or BCER98_RS19760.
- O-Acetyl-L-serine + Reduced thioredoxin + thiosulfate(2-) <=> Acetate + L-cysteine + H+ + Sulfite + Oxidized thioredoxin in the cytosol. cysteine synthase (Thiosulfate) (EC 2.5.1.47), encoded by cysK [BCER98_RS07575] or BCER98_RS15560 [WP_012095546.1] or cysK [BCER98_RS00380].
- L-cysteine + H2O => Hydrogen sulfide + Ammonium + Pyruvate in the cytosol. Cysteine Desulfhydrase (EC 4.4.1.1), encoded by BCER98_RS15555 or (metC [WP_012095450.1] or BCER98_RS17800 [WP_012095972.1] or BCER98_RS17800 or metC [BCER98_RS15060] or BCER98_RS15555 [WP_012095545.1]).
- O-Acetyl-L-homoserine + Hydrogen sulfide => Acetate + H+ + L-homocysteine in the cytosol. O-acetylhomoserine (thiol)-lyase (EC 2.5.1.49), encoded by 315749.4.3998.peg.
- L-homocysteine + L-serine => L-cystathionine + H2O in the cytosol. Cystathionine Beta-Synthase (EC 4.2.1.22), encoded by 315749.4.1470_5.peg or 315749.4.3152_8.peg or 315749.4.63_5.peg.
- L-cystathionine + H2O => 2-Oxobutanoate + L-cysteine + Ammonium in the cytosol. Cystathionine G-Lyase (EC 4.4.1.1), encoded by BCER98_RS15555.
- O-Acetyl-L-homoserine + L-cysteine => Acetate + L-cystathionine + H+ in the cytosol. O-Acetyl-L-homoserine succinate-lyase (adding cysteine) (EC 2.5.1.48), encoded by 315749.4.3048.peg.
- L-cystathionine + H2O => L-homocysteine + Ammonium + Pyruvate in the cytosol. cystathionine b-lyase (EC 4.4.1.8), encoded by 315749.4.3049_18.peg.
- 5-Methyltetrahydrofolate + L-homocysteine => H+ + L-methionine + 5,6,7,8-Tetrahydrofolate in the cytosol. Methionine Synthase (EC 2.1.1.13), encoded by 315749.4.3046.peg.
- L-Methionine Sulfoxide + Reduced thioredoxin <=> H2O + L-methionine + Oxidized thioredoxin in the cytosol. L-methionine-S-oxide reductase, reversible (EC 1.8.4.13, 1.8.4.14), encoded by BCER98_RS19900 or msrA [BCER98_RS07600].
- 5 Methyltetrahydropteroyltri L glutamate + L-homocysteine => L-methionine + Tetrahydropteroyltri L glutamate in the cytosol. 5 methyltetrahydropteroyltriglutamate homocysteine S methyltransferase (EC 2.1.1.14), encoded by 315749.4.2768_18.peg.
- 3-Sulfolactate <=> H+ + Pyruvate + Sulfite in the cytosol. 3-sulfolactate bisulfite-lyase, encoded by BCER98_RS03770 or BCER98_RS03770 [WP_041809463.1].
- 3-mercaptopyruvate + Sulfite => Pyruvate + thiosulfate(2-) in the cytosol. 3-Mercaptopyruvate:Cyanide Sulfurtransferase (EC 2.8.1.2), encoded by bioB [WP_012095272.1] or bioB [BCER98_RS14230].
- L-cysteine + O-Succinyl-L-homoserine <=> L-cystathionine + H+ + Succinate in the cytosol. O-succinylhomoserine lyase reversible (EC 4.2.99.9), encoded by BCER98_RS15055 [WP_012095449.1] or BCER98_RS15055.
- O-Acetyl-L-serine + Hydrogen sulfide => Acetate + L-cysteine + H+ in the cytosol. cysteine synthase (EC 2.5.1.47), encoded by 315749.4.1470_5.peg or 315749.4.3152_8.peg or 315749.4.63_5.peg.
- Hydrogen sulfide + O-Succinyl-L-homoserine => H+ + L-homocysteine + Succinate in the cytosol. O-succinylhomoserine lyase (H2S), irreversible (EC 4.2.99.9), encoded by BCER98_RS19760.
- S-Adenosyl-L-homocysteine + H2O <=> Adenine + S-Ribosyl-L-homocysteine in the cytosol. S-adenosylhomocysteine nucleosidase reversible (EC 3.2.2.9), encoded by (mtnN [BCER98_RS15565] or BCER98_RS09405) and (mtnN [BCER98_RS15565] or BCER98_RS09405 or BCER98_RS09405 [WP_012094305.1]).
- S-Ribosyl-L-homocysteine => 4,5-dihydroxy-2,3-pentanedione + L-homocysteine in the cytosol. S-ribosylhomocysteine cleavage enzyme (EC 4.4.1.21), encoded by luxS [BCER98_RS17405] or luxS [WP_012095919.1].
- S-Adenosyl-L-methionine + (S)-Corytuberine <=> S-Adenosyl-L-homocysteine + Magnoflorine in the cytosol. S-adenosyl-L-methionine:(S)-corytuberine N-methyltransferase, encoded by BCER98_RS05105 or BCER98_RS05105 [WP_011984017.1].
- 3 S-Adenosyl-L-methionine <=> 3 5-Methylthioadenosine + 4 H+ + Nicotianamine in the cytosol. S-adenosyl-L-methionine:S-adenosyl-L-methionine 3-amino-3-carboxypropyltransferase, encoded by BCER98_RS15560 [WP_012095546.1] or cysK [BCER98_RS00380] or cysK [BCER98_RS07575].
- Acetyl-CoA + L-homoserine <=> O-Acetyl-L-homoserine + CoA in the cytosol. homoserine O-trans-acetylase (EC 2.3.1.31), encoded by 315749.4.3479.peg.
- L-homoserine + Succinyl-CoA => CoA + O-Succinyl-L-homoserine in the cytosol. homoserine O-succinyltransferase (EC 2.3.1.46), encoded by 315749.4.3997.peg.
- H2O + O-Succinyl-L-homoserine => 2-Oxobutanoate + H+ + Ammonium + Succinate in the cytosol. O-succinylhomoserine lyase (elimination), encoded by BCER98_RS15055 or BCER98_RS15055 [WP_012095449.1].
- 3-Mercaptolactate + NAD+ <=> H+ + 3-mercaptopyruvate + NADH in the cytosol. 3-Mercaptolactate:NAD+ Oxidoreductase (EC 1.1.1.27), encoded by BCER98_RS18165 [WP_012096043.1] or BCER98_RS18165 or BCER98_RS07790 [WP_012093974.1] or BCER98_RS07790 or BCER98_RS17615 [WP_012095961.1] or BCER98_RS17615.
- hydrogen cyanide + 3-mercaptopyruvate => H+ + Pyruvate + thiocyanate in the cytosol. 3-Mercaptopyruvate Sulfurtransferase (EC 2.8.1.2), encoded by bioB [WP_012095272.1] or bioB [BCER98_RS14230].
- Phosphoadenosine phosphosulfate + Reduced thioredoxin => 2 H+ + adenosine 3,5-bismonophosphate(4-) + Sulfite + Oxidized thioredoxin in the cytosol. RE3009C, encoded by BCER98_RS06160 and BCER98_RS06160.
- Acetyl-CoA + L-serine => O-Acetyl-L-serine + CoA in the cytosol. Serine acetyltransferase (EC 2.3.1.30), encoded by 315749.4.2745_3.peg or 315749.4.84_1.peg.
- L-serine => Ammonium + Pyruvate in the cytosol. L-Serine Ammonia-Lyase Ec:4.3.1.17, encoded by sdaAB [BCER98_RS14335] and sdaAA [BCER98_RS14330].